# Valine, leucine and isoleucine biosynthesis - Roseobacter ponti
KEGG pathway rpon00290
Organism: Roseobacter ponti (Prokaryotes > Bacteria > Alphaproteobacteria > Roseobacter)
Projected from a reference pathway through KEGG orthologs, so not all of it need apply to this organism.
Class: Metabolism > Amino acid metabolism

## Valine/isoleucine biosynthesis, pyruvate => valine / 2-oxobutanoate => isoleucine (module M00019, complete in this genome)
Step 1: Pyruvate => (S)-2-Acetolactate. (S)-2-Acetolactate + CO2 <=> 2 Pyruvate (R00226, EC 2.2.1.6). Catalysed by acetolactate synthase I/II/III large subunit: G3256_09685, G3256_14925, G3256_15065; acetolactate synthase I/III small subunit: ilvN (G3256_09690).
Step 2: (S)-2-Acetolactate <=> 3-Hydroxy-3-methyl-2-oxobutanoic acid (R05071, EC 1.1.1.86). Catalysed by ketol-acid reductoisomerase: ilvC (G3256_12995).
Step 3: 3-Hydroxy-3-methyl-2-oxobutanoic acid <=> (R)-2,3-Dihydroxy-3-methylbutanoate. (R)-2,3-Dihydroxy-3-methylbutanoate + NADP+ <=> 3-Hydroxy-3-methyl-2-oxobutanoic acid + NADPH + H+ (R04440, EC 1.1.1.86). Catalysed by ketol-acid reductoisomerase: ilvC.
  Alternative to steps 2-3: (S)-2-Acetolactate => (R)-2,3-Dihydroxy-3-methylbutanoate. (R)-2,3-Dihydroxy-3-methylbutanoate + NADP+ <=> (S)-2-Acetolactate + NADPH + H+ (R04439, EC 1.1.1.86). Catalysed by ketol-acid reductoisomerase: ilvC.
Step 4: (R)-2,3-Dihydroxy-3-methylbutanoate => 3-Methyl-2-oxobutanoic acid. (R)-2,3-Dihydroxy-3-methylbutanoate <=> 3-Methyl-2-oxobutanoic acid + H2O (R04441, EC 4.2.1.9). Catalysed by dihydroxy-acid dehydratase: ilvD (G3256_00955).
Step 5: 3-Methyl-2-oxobutanoic acid => L-Valine. L-Valine + 2-Oxoglutarate <=> 3-Methyl-2-oxobutanoic acid + L-Glutamate (R01214, EC 2.6.1.42). Catalysed by branched-chain amino acid aminotransferase: G3256_15175, G3256_17930, G3256_18130.
Step 6: New starting compound: 2-Oxobutanoate => (S)-2-Aceto-2-hydroxybutanoate. Pyruvate + 2-Oxobutanoate <=> (S)-2-Aceto-2-hydroxybutanoate + CO2 (R08648, EC 2.2.1.6). Catalysed by acetolactate synthase I/II/III large subunit: G3256_09685, G3256_14925, G3256_15065; acetolactate synthase I/III small subunit: ilvN.
Step 7: (S)-2-Aceto-2-hydroxybutanoate <=> (R)-3-Hydroxy-3-methyl-2-oxopentanoate (R05069, EC 1.1.1.86). Catalysed by ketol-acid reductoisomerase: ilvC.
Step 8: (R)-3-Hydroxy-3-methyl-2-oxopentanoate <=> (R)-2,3-Dihydroxy-3-methylpentanoate. (R)-2,3-Dihydroxy-3-methylpentanoate + NADP+ <=> (R)-3-Hydroxy-3-methyl-2-oxopentanoate + NADPH + H+ (R05068, EC 1.1.1.86). Catalysed by ketol-acid reductoisomerase: ilvC.
Step 9: (R)-2,3-Dihydroxy-3-methylpentanoate => (S)-3-Methyl-2-oxopentanoic acid. (R)-2,3-Dihydroxy-3-methylpentanoate <=> (S)-3-Methyl-2-oxopentanoic acid + H2O (R05070, EC 4.2.1.9). Catalysed by dihydroxy-acid dehydratase: ilvD.
Step 10: (S)-3-Methyl-2-oxopentanoic acid => L-Isoleucine. L-Isoleucine + 2-Oxoglutarate <=> (S)-3-Methyl-2-oxopentanoic acid + L-Glutamate (R02199, EC 2.6.1.42). Catalysed by branched-chain amino acid aminotransferase: G3256_15175, G3256_17930, G3256_18130.

## Leucine biosynthesis, 2-oxoisovalerate => 2-oxoisocaproate (module M00432, complete in this genome)
Step 1: 3-Methyl-2-oxobutanoic acid + Acetyl-CoA => alpha-Isopropylmalate. alpha-Isopropylmalate + CoA <=> Acetyl-CoA + 3-Methyl-2-oxobutanoic acid + H2O (R01213, EC 2.3.3.13). Catalysed by 2-isopropylmalate synthase: G3256_02175, G3256_07140.
Step 2: alpha-Isopropylmalate <=> (2R,3S)-3-Isopropylmalate. alpha-Isopropylmalate <=> 2-Isopropylmaleate + H2O (R03968, EC 4.2.1.33). Catalysed by 3-isopropylmalate/(R)-2-methylmalate dehydratase large subunit: leuC (G3256_17520); 3-isopropylmalate/(R)-2-methylmalate dehydratase small subunit: leuD (G3256_17540). Then: (2R,3S)-3-Isopropylmalate <=> 2-Isopropylmaleate + H2O (R04001, EC 4.2.1.33). Catalysed by 3-isopropylmalate/(R)-2-methylmalate dehydratase large subunit: leuC; 3-isopropylmalate/(R)-2-methylmalate dehydratase small subunit: leuD.
Step 3: (2R,3S)-3-Isopropylmalate => 4-Methyl-2-oxopentanoate. (2R,3S)-3-Isopropylmalate + NAD+ <=> (2S)-2-Isopropyl-3-oxosuccinate + NADH + H+ (R04426, EC 1.1.1.85). Catalysed by 3-isopropylmalate dehydrogenase: G3256_03955, leuB (G3256_17560). Then: 4-Methyl-2-oxopentanoate + CO2 <=> (2S)-2-Isopropyl-3-oxosuccinate (R01652). Non-enzymatic.

## Isoleucine biosynthesis, pyruvate => 2-oxobutanoate (module M00535, partly present)
Step 1: Pyruvate => (R)-2-Methylmalate. Reaction R07399. No gene is listed for this step.
Step 2: (R)-2-Methylmalate => 2-Methylmaleate. (R)-2-Methylmalate <=> 2-Methylmaleate + H2O (R03896, EC 4.2.1.35). Catalysed by 3-isopropylmalate/(R)-2-methylmalate dehydratase large subunit: leuC; 3-isopropylmalate/(R)-2-methylmalate dehydratase small subunit: leuD.
Step 3: 2-Methylmaleate => D-erythro-3-Methylmalate. 2-Methylmaleate + H2O <=> D-erythro-3-Methylmalate (R03898, EC 4.2.1.35). Catalysed by 3-isopropylmalate/(R)-2-methylmalate dehydratase large subunit: leuC; 3-isopropylmalate/(R)-2-methylmalate dehydratase small subunit: leuD.
Step 4: D-erythro-3-Methylmalate => 2-Oxobutanoate. 2-Oxobutanoate + CO2 + NADH + H+ <=> D-erythro-3-Methylmalate + NAD+ (R00994, EC 1.1.1.85). Catalysed by 3-isopropylmalate dehydrogenase: G3256_03955, leuB.

## Further reactions
  L-Threonine => 2-Oxobutanoate. L-Threonine <=> 2-Oxobutanoate + Ammonia (R00996, EC 4.3.1.19). Catalysed by threonine dehydratase: ilvA (G3256_00465), G3256_13705.
  L-Leucine <=> 4-Methyl-2-oxopentanoate. L-Leucine + 2-Oxoglutarate <=> 4-Methyl-2-oxopentanoate + L-Glutamate (R01090, EC 2.6.1.42). Catalysed by branched-chain amino acid aminotransferase: G3256_15175, G3256_17930, G3256_18130.

## Modules complete in this genome
  Valine/isoleucine biosynthesis, pyruvate => valine / 2-oxobutanoate => isoleucine (M00019)
  Isoleucine biosynthesis, threonine => 2-oxobutanoate => isoleucine (M00570)
  Leucine biosynthesis, 2-oxoisovalerate => 2-oxoisocaproate (M00432)
